A KEGG organism pathway
Organism: Mucinivorans hirudinis (Prokaryotes > Bacteria > Bacteroidota > Mucinivorans)
The steps and any description are KEGG's general ones. This genome's genes are matched to them by orthology.

[Reaction sequence 1]
Step 1: Pyruvate => (R)-2-Methylmalate. Acetyl-CoA + Pyruvate + H2O <=> (R)-2-Methylmalate + CoA (R07399, EC 2.3.3.21). Catalysed by (R)-citramalate synthase: BN938_1996.
Step 2: (R)-2-Methylmalate <=> 2-Methylmaleate. (R)-2-Methylmalate <=> 2-Methylmaleate + H2O (R03896, EC 4.2.1.35). Catalysed by 3-isopropylmalate/(R)-2-methylmalate dehydratase large subunit: BN938_1910; 3-isopropylmalate/(R)-2-methylmalate dehydratase small subunit: BN938_1909.
Step 3: 2-Methylmaleate <=> D-erythro-3-Methylmalate. 2-Methylmaleate + H2O <=> D-erythro-3-Methylmalate (R03898, EC 4.2.1.35). Catalysed by 3-isopropylmalate/(R)-2-methylmalate dehydratase large subunit: BN938_1910; 3-isopropylmalate/(R)-2-methylmalate dehydratase small subunit: BN938_1909.
Step 4: D-erythro-3-Methylmalate <=> 2-Oxobutanoate. 2-Oxobutanoate + CO2 + NADH + H+ <=> D-erythro-3-Methylmalate + NAD+ (R00994, EC 1.1.1.85). Catalysed by 3-isopropylmalate dehydrogenase: BN938_1999.

[Further reactions]
* Pyruvate => (S)-2-Acetolactate. (S)-2-Acetolactate + CO2 <=> 2 Pyruvate (R00226, EC 2.2.1.6). Catalysed by acetolactate synthase I/II/III large subunit: BN938_2332; acetolactate synthase I/III small subunit: BN938_2333.

The pathway described above: C5-Branched dibasic acid metabolism - Mucinivorans hirudinis
KEGG pathway rbc00660
Class: Metabolism > Carbohydrate metabolism

[Modules complete in this genome]
* Isoleucine biosynthesis, pyruvate => 2-oxobutanoate (M00535)
